Organism: Nocardioides humilatus. Proteins placed by automatic annotation (unreviewed entries).

Sub-pathway: L-histidine from 5-phospho-alpha-D-ribose 1-diphosphate
Step 1 of 9: ATP phosphoribosyltransferase (EC 2.4.2.17). Genes: hisG (F0U44_21525, A0A5B1L6I6)
  1-(5-phospho-beta-D-ribosyl)-ATP + diphosphate = 5-phospho-alpha-D-ribose 1-diphosphate + ATP [RHEA:18473]
Step 2 of 9: phosphoribosyl-ATP diphosphatase (EC 3.6.1.31). Genes: hisE (F0U44_21530, A0A5B1L549)
  1-(5-phospho-beta-D-ribosyl)-ATP + H2O = 1-(5-phospho-beta-D-ribosyl)-5'-AMP + diphosphate + H(+) [RHEA:22828]
Step 3 of 9: phosphoribosyl-AMP cyclohydrolase (EC 3.5.4.19); phosphoribosyl-ATP diphosphatase (EC 3.6.1.31). Genes: hisI (F0U44_14670, A0A5B1LB68)
  1-(5-phospho-beta-D-ribosyl)-5'-AMP + H2O = 1-(5-phospho-beta-D-ribosyl)-5-[(5-phospho-beta-D-ribosylamino)methylideneamino]imidazole-4-carboxamide [RHEA:20049]
  1-(5-phospho-beta-D-ribosyl)-ATP + H2O = 1-(5-phospho-beta-D-ribosyl)-5'-AMP + diphosphate + H(+) [RHEA:22828]
Step 4 of 9: 1-(5-phosphoribosyl)-5-[(5-phosphoribosylamino)methylideneamino]imidazole-4-carboxamide isomerase (EC 5.3.1.16). Genes: priA (F0U44_14710, A0A5B1LAX7)
  1-(5-phospho-beta-D-ribosyl)-5-[(5-phospho-beta-D-ribosylamino)methylideneamino]imidazole-4-carboxamide = 5-[(5-phospho-1-deoxy-D-ribulos-1-ylimino)methylamino]-1-(5-phospho-beta-D-ribosyl)imidazole-4-carboxamide [RHEA:15469]
Step 5 of 9: imidazole glycerol-phosphate synthase (EC 4.3.2.10). Genes: hisF (F0U44_14705, A0A5B1LB50)
  5-[(5-phospho-1-deoxy-D-ribulos-1-ylimino)methylamino]-1-(5-phospho-beta-D-ribosyl)imidazole-4-carboxamide + L-glutamine = D-erythro-1-(imidazol-4-yl)glycerol 3-phosphate + 5-amino-1-(5-phospho-beta-D-ribosyl)imidazole-4-carboxamide + L-glutamate + H(+) [RHEA:24793]
Step 5 of 9: imidazole glycerol-phosphate synthase (EC 4.3.2.10); glutaminase (EC 3.5.1.2). Genes: hisH (F0U44_14715, A0A5B1LC82)
  5-[(5-phospho-1-deoxy-D-ribulos-1-ylimino)methylamino]-1-(5-phospho-beta-D-ribosyl)imidazole-4-carboxamide + L-glutamine = D-erythro-1-(imidazol-4-yl)glycerol 3-phosphate + 5-amino-1-(5-phospho-beta-D-ribosyl)imidazole-4-carboxamide + L-glutamate + H(+) [RHEA:24793]
  L-glutamine + H2O = L-glutamate + NH4(+) [RHEA:15889]
Step 6 of 9: imidazoleglycerol-phosphate dehydratase (EC 4.2.1.19). Genes: hisB (F0U44_14720, A0A5B1LB79)
  D-erythro-1-(imidazol-4-yl)glycerol 3-phosphate = 3-(imidazol-4-yl)-2-oxopropyl phosphate + H2O [RHEA:11040]
Step 7 of 9: histidinol-phosphate transaminase (EC 2.6.1.9). Genes: hisC (F0U44_14725, A0A5B1LBR4)
  L-histidinol phosphate + 2-oxoglutarate = 3-(imidazol-4-yl)-2-oxopropyl phosphate + L-glutamate [RHEA:23744]
Step 9 of 9: histidinol dehydrogenase (EC 1.1.1.23). Genes: hisD (F0U44_14730, A0A5B1LE60)
  L-histidinol + 2 NAD(+) + H2O = L-histidine + 2 NADH + 3 H(+) [RHEA:20641]

Pathway: L-histidine biosynthesis (amino-acid biosynthesis) in Nocardioides humilatus.
